A KEGG organism pathway
Organism: Niastella koreensis (Prokaryotes > Bacteria > Bacteroidota > Niastella)
Genes are placed on KEGG's reference pathway by orthology. The organism may not use every step.

Reactions:
- 3-[(3aS,4S,5R,7aS)-5-Hydroxy-7a-methyl-1-oxooctahydro-1H-inden-4-yl]-3-oxopropanoyl-CoA => Acetyl-CoA + (3aS,4S,5R,7aS)-5-Hydroxy-7a-methyl-1-oxooctahydro-1H-indene-4-carboxyl-CoA. 3-[(3aS,4S,5R,7aS)-5-Hydroxy-7a-methyl-1-oxooctahydro-1H-inden-4-yl]-3-oxopropanoyl-CoA + CoA <=> (3aS,4S,5R,7aS)-5-Hydroxy-7a-methyl-1-oxooctahydro-1H-indene-4-carboxyl-CoA + Acetyl-CoA (R13479, EC 2.3.1.16). Catalysed by acetyl-CoA acyltransferase: Niako_5586.
- 9-Carboxy-6-methyl-3,7-dioxononanoyl-CoA => Acetyl-CoA + 7-Carboxy-4-methyl-5-oxoheptanoyl-CoA. 9-Carboxy-6-methyl-3,7-dioxononanoyl-CoA + CoA <=> 7-Carboxy-4-methyl-5-oxoheptanoyl-CoA + Acetyl-CoA (R13483, EC 2.3.1.16). Catalysed by acetyl-CoA acyltransferase: Niako_5586.
- 3,24-Dioxocholest-4-en-26-oyl-CoA => Propanoyl-CoA + 3-Oxochol-4-en-24-oyl-CoA. 3,24-Dioxocholest-4-en-26-oyl-CoA + CoA <=> 3-Oxochol-4-en-24-oyl-CoA + Propanoyl-CoA (R13467, EC 2.3.1.16). Catalysed by acetyl-CoA acyltransferase: Niako_5586.
- 3,22-Dioxochol-4-en-24-oyl-CoA => Acetyl-CoA + 3-Oxopregnene-20-carboxyl-CoA. 3,22-Dioxochol-4-en-24-oyl-CoA + CoA <=> 3-Oxopregnene-20-carboxyl-CoA + Acetyl-CoA (R13471, EC 2.3.1.16). Catalysed by acetyl-CoA acyltransferase: Niako_5586.

The pathway described above: Steroid degradation - Niastella koreensis
KEGG pathway nko00984
Class: Metabolism > Xenobiotics biodegradation and metabolism
